Organism: Brassica rapa
Source: MapMan bin assignment (PLAZA 5.0)

Genes assigned to this bin (3):
- BraA02t05858Z
- BraA03t10547Z
- BraA10t43626Z

MapMan bin: Chromatin organisation > post-translational histone modification > histone lysine methylation > class-I histone methyltransferase activities > PRC2 histone methylation complex > VRN/FIS/EMF core subcomplexes > component MSI1
Identifier: 12.3.3.2.1.1.1
Parent bin: Chromatin organisation > post-translational histone modification > histone lysine methylation > class-I histone methyltransferase activities > PRC2 histone methylation complex > VRN/FIS/EMF core subcomplexes
